MapMan bin: Protein biosynthesis > organelle machinery > translation initiation > initiation factor (IF-3)
Species: Ceratophyllum demersum
Database: MapMan bin assignment (PLAZA 5.0)
Identifier: 17.7.3.4
Parent bin: Protein biosynthesis > organelle machinery > translation initiation

Genes assigned to this bin (4):
- CDE05G2888
- CDE02G3112
- CDE02G3377
- CDE04G0468
